L-arginine biosynthesis in Chryseobacterium geocarposphaerae

Class: Amino-acid biosynthesis. Proteins placed by automatic annotation (unreviewed entries).

Sub-pathway: N(2)-acetyl-L-ornithine from L-glutamate
Step 2 of 4: acetylglutamate kinase (EC 2.7.2.8). Genes: argB (CLV73_0312, A0A2M9C6A0)
  N-acetyl-L-glutamate + ATP = N-acetyl-L-glutamyl 5-phosphate + ADP [RHEA:14629]
Step 3 of 4: N-acetyl-gamma-glutamyl-phosphate reductase (EC 1.2.1.38). Genes: argC (CLV73_0309, A0A2M9C684)
  N-acetyl-L-glutamate 5-semialdehyde + phosphate + NADP(+) = N-acetyl-L-glutamyl 5-phosphate + NADPH + H(+) [RHEA:21588]

Sub-pathway: carbamoyl phosphate from bicarbonate
Step 1 of 1: carbamoyl-phosphate synthase (glutamine-hydrolyzing) (EC 6.3.5.5). Genes: carA (CLV73_0318, A0A2M9C6A7)
  hydrogencarbonate + L-glutamine + 2 ATP + H2O = carbamoyl phosphate + L-glutamate + 2 ADP + phosphate + 2 H(+) [RHEA:18633]
  L-glutamine + H2O = L-glutamate + NH4(+) [RHEA:15889]
Step 1 of 1: carbamoyl-phosphate synthase (glutamine-hydrolyzing) (EC 6.3.5.5); carbamoyl-phosphate synthase (ammonia) (EC 6.3.4.16). Genes: carB (CLV73_0319, A0A2M9C691)
  hydrogencarbonate + L-glutamine + 2 ATP + H2O = carbamoyl phosphate + L-glutamate + 2 ADP + phosphate + 2 H(+) [RHEA:18633]
  hydrogencarbonate + NH4(+) + 2 ATP = carbamoyl phosphate + 2 ADP + phosphate + 2 H(+) [RHEA:18029]

Sub-pathway: L-arginine from L-ornithine and carbamoyl phosphate
Step 3 of 3: argininosuccinate lyase (EC 4.3.2.1). Genes: argH (CLV73_0315, A0A2M9C6C7)
  2-(N(omega)-L-arginino)succinate = fumarate + L-arginine [RHEA:24020]

Not placed at a step:
Member: N-succinylornithine carbamoyltransferase (EC 2.1.3.11). Genes: argF' (CLV73_0311, A0A2M9C6B8)
  N(2)-succinyl-L-ornithine + carbamoyl phosphate = N(2)-succinyl-L-citrulline + phosphate + H(+) [RHEA:25884]
Other members. Genes: CLV73_0308 (A0A2M9C699)
